Flowering under drought stress

Organism: Brassica oleracea
Source: Plant Reactome R-BOL-9928785

Inferred computationally, by protein orthology, from the curated rice pathway; names of forms and residue numbers follow that pathway's proteins.

Part of: Responses to stimuli: abiotic stimuli and stresses
Contains the pathways:
- Severe drought
- Mild drought

Genes (sub-pathways included) (28): Bo9g130840, LOC106294529, LOC106295118, LOC106300263, LOC106306027, LOC106306176, LOC106306984, LOC106312920, LOC106313324, LOC106313703, LOC106315266, LOC106316836, LOC106317055, LOC106320546, LOC106320618, LOC106320967, LOC106323080, LOC106325995, LOC106327493, LOC106328998, LOC106333365, LOC106334950, LOC106336139, LOC106340709, LOC106340799, LOC106340956, LOC106342871, LOC106343796